Acetyl-CoA biosynthesis in Lactobacillus apis

Class: Metabolic intermediate biosynthesis. Proteins placed by automatic annotation (unreviewed entries).

Sub-pathway: acetyl-CoA from acetate
Step 1 of 2: acetate kinase (EC 2.7.2.1). Genes: ackA (JF72_05130, A0A0F4LRP5)
  acetate + ATP = acetyl phosphate + ADP [RHEA:11352]
